A KEGG organism pathway
Organism: Leclercia adecarboxylata (Prokaryotes > Bacteria > Enterobacteria > Leclercia)
Derived from the reference map by orthology, which does not show that the pathway is active here.

Reaction sequence 1 (genes listed for only part of it)
Step 1: Palmitoyl-CoA => trans-Hexadec-2-enoyl-CoA. Palmitoyl-CoA + FAD <=> trans-Hexadec-2-enoyl-CoA + FADH2 (R01279, EC 1.3.99.-). Catalysed by acyl-CoA dehydrogenase: fadE (APT61_18010).
Step 2: trans-Hexadec-2-enoyl-CoA <=> (S)-3-Hydroxyhexadecanoyl-CoA. (S)-3-Hydroxyhexadecanoyl-CoA <=> trans-Hexadec-2-enoyl-CoA + H2O (R04738, EC 4.2.1.17). Catalysed by enoyl-CoA hydratase: APT61_10050; 3-hydroxyacyl-CoA dehydrogenase / enoyl-CoA hydratase / 3-hydroxybutyryl-CoA epimerase: fadJ (APT61_06610); 3-hydroxyacyl-CoA dehydrogenase / enoyl-CoA hydratase / 3-hydroxybutyryl-CoA epimerase / enoyl-CoA isomerase: fadB (APT61_01125).
Step 3: (S)-3-Hydroxyhexadecanoyl-CoA <=> 3-Oxopalmitoyl-CoA. (S)-3-Hydroxyhexadecanoyl-CoA + NAD+ <=> 3-Oxopalmitoyl-CoA + NADH + H+ (R04737, EC 1.1.1.35). Catalysed by 3-hydroxyacyl-CoA dehydrogenase / enoyl-CoA hydratase / 3-hydroxybutyryl-CoA epimerase: fadJ; 3-hydroxyacyl-CoA dehydrogenase / enoyl-CoA hydratase / 3-hydroxybutyryl-CoA epimerase / enoyl-CoA isomerase: fadB.
Step 4: 3-Oxopalmitoyl-CoA <=> Tetradecanoyl-CoA + Acetyl-CoA. Tetradecanoyl-CoA + Acetyl-CoA <=> CoA + 3-Oxopalmitoyl-CoA (R03991, EC 2.3.1.16). Catalysed by acetyl-CoA acyltransferase: fadA (APT61_01120), fadI (APT61_06605).
Step 5: Tetradecanoyl-CoA => trans-Tetradec-2-enoyl-CoA. Tetradecanoyl-CoA + FAD <=> trans-Tetradec-2-enoyl-CoA + FADH2 (R03990, EC 1.3.99.-). Catalysed by acyl-CoA dehydrogenase: fadE.
Step 6: trans-Tetradec-2-enoyl-CoA <=> (S)-3-Hydroxytetradecanoyl-CoA. (S)-3-Hydroxytetradecanoyl-CoA <=> trans-Tetradec-2-enoyl-CoA + H2O (R04740, EC 4.2.1.17). Catalysed by enoyl-CoA hydratase: APT61_10050; 3-hydroxyacyl-CoA dehydrogenase / enoyl-CoA hydratase / 3-hydroxybutyryl-CoA epimerase: fadJ; 3-hydroxyacyl-CoA dehydrogenase / enoyl-CoA hydratase / 3-hydroxybutyryl-CoA epimerase / enoyl-CoA isomerase: fadB.
Step 7: (S)-3-Hydroxytetradecanoyl-CoA <=> 3-Oxotetradecanoyl-CoA. (S)-3-Hydroxytetradecanoyl-CoA + NAD+ <=> 3-Oxotetradecanoyl-CoA + NADH (R04739, EC 1.1.1.35). Catalysed by 3-hydroxyacyl-CoA dehydrogenase / enoyl-CoA hydratase / 3-hydroxybutyryl-CoA epimerase: fadJ; 3-hydroxyacyl-CoA dehydrogenase / enoyl-CoA hydratase / 3-hydroxybutyryl-CoA epimerase / enoyl-CoA isomerase: fadB.
Step 8: 3-Oxotetradecanoyl-CoA <=> Lauroyl-CoA + Acetyl-CoA. Lauroyl-CoA + Acetyl-CoA <=> CoA + 3-Oxotetradecanoyl-CoA (R03858, EC 2.3.1.16). Catalysed by acetyl-CoA acyltransferase: fadA, fadI.
Step 9: Lauroyl-CoA => 2-trans-Dodecenoyl-CoA. Lauroyl-CoA + FAD <=> 2-trans-Dodecenoyl-CoA + FADH2 (R03857, EC 1.3.99.-). Catalysed by acyl-CoA dehydrogenase: fadE.
Step 10: 2-trans-Dodecenoyl-CoA <=> (S)-3-Hydroxydodecanoyl-CoA. (S)-3-Hydroxydodecanoyl-CoA <=> 2-trans-Dodecenoyl-CoA + H2O (R04170, EC 4.2.1.17). Catalysed by enoyl-CoA hydratase: APT61_10050; 3-hydroxyacyl-CoA dehydrogenase / enoyl-CoA hydratase / 3-hydroxybutyryl-CoA epimerase: fadJ; 3-hydroxyacyl-CoA dehydrogenase / enoyl-CoA hydratase / 3-hydroxybutyryl-CoA epimerase / enoyl-CoA isomerase: fadB.
Step 11: (S)-3-Hydroxydodecanoyl-CoA <=> 3-Oxododecanoyl-CoA. (S)-3-Hydroxydodecanoyl-CoA + NAD+ <=> 3-Oxododecanoyl-CoA + NADH + H+ (R04741, EC 1.1.1.35). Catalysed by 3-hydroxyacyl-CoA dehydrogenase / enoyl-CoA hydratase / 3-hydroxybutyryl-CoA epimerase: fadJ; 3-hydroxyacyl-CoA dehydrogenase / enoyl-CoA hydratase / 3-hydroxybutyryl-CoA epimerase / enoyl-CoA isomerase: fadB.
Step 12: 3-Oxododecanoyl-CoA <=> Decanoyl-CoA + Acetyl-CoA. Decanoyl-CoA + Acetyl-CoA <=> CoA + 3-Oxododecanoyl-CoA (R04742, EC 2.3.1.16). Catalysed by acetyl-CoA acyltransferase: fadA, fadI.
Step 13: Decanoyl-CoA => trans-Dec-2-enoyl-CoA. Decanoyl-CoA + FAD <=> trans-Dec-2-enoyl-CoA + FADH2 (R04754, EC 1.3.99.-). Catalysed by acyl-CoA dehydrogenase: fadE.
Step 14: trans-Dec-2-enoyl-CoA <=> (S)-Hydroxydecanoyl-CoA. (S)-Hydroxydecanoyl-CoA <=> trans-Dec-2-enoyl-CoA + H2O (R04744, EC 4.2.1.17). Catalysed by enoyl-CoA hydratase: APT61_10050; 3-hydroxyacyl-CoA dehydrogenase / enoyl-CoA hydratase / 3-hydroxybutyryl-CoA epimerase: fadJ; 3-hydroxyacyl-CoA dehydrogenase / enoyl-CoA hydratase / 3-hydroxybutyryl-CoA epimerase / enoyl-CoA isomerase: fadB.
Step 15: (S)-Hydroxydecanoyl-CoA <=> 3-Oxodecanoyl-CoA. Reaction R04743. No gene is listed for this step.
Step 16: 3-Oxodecanoyl-CoA <=> Octanoyl-CoA + Acetyl-CoA. Octanoyl-CoA + Acetyl-CoA <=> CoA + 3-Oxodecanoyl-CoA (R03778, EC 2.3.1.16). Catalysed by acetyl-CoA acyltransferase: fadA, fadI.
Step 17: Octanoyl-CoA => trans-Oct-2-enoyl-CoA. Octanoyl-CoA + FAD <=> trans-Oct-2-enoyl-CoA + FADH2 (R03777, EC 1.3.99.-). Catalysed by acyl-CoA dehydrogenase: fadE.
Step 18: trans-Oct-2-enoyl-CoA <=> (S)-3-Hydroxyoctanoyl-CoA. (S)-3-Hydroxyoctanoyl-CoA <=> trans-Oct-2-enoyl-CoA + H2O (R04746, EC 4.2.1.17). Catalysed by enoyl-CoA hydratase: APT61_10050; 3-hydroxyacyl-CoA dehydrogenase / enoyl-CoA hydratase / 3-hydroxybutyryl-CoA epimerase: fadJ; 3-hydroxyacyl-CoA dehydrogenase / enoyl-CoA hydratase / 3-hydroxybutyryl-CoA epimerase / enoyl-CoA isomerase: fadB.
Step 19: (S)-3-Hydroxyoctanoyl-CoA <=> 3-Oxooctanoyl-CoA. (S)-3-Hydroxyoctanoyl-CoA + NAD+ <=> 3-Oxooctanoyl-CoA + NADH + H+ (R04745, EC 1.1.1.35). Catalysed by 3-hydroxyacyl-CoA dehydrogenase / enoyl-CoA hydratase / 3-hydroxybutyryl-CoA epimerase: fadJ; 3-hydroxyacyl-CoA dehydrogenase / enoyl-CoA hydratase / 3-hydroxybutyryl-CoA epimerase / enoyl-CoA isomerase: fadB.
Step 20: 3-Oxooctanoyl-CoA <=> Hexanoyl-CoA + Acetyl-CoA. Hexanoyl-CoA + Acetyl-CoA <=> CoA + 3-Oxooctanoyl-CoA (R04747, EC 2.3.1.16). Catalysed by acetyl-CoA acyltransferase: fadA, fadI.
Step 21: Hexanoyl-CoA => trans-Hex-2-enoyl-CoA. Hexanoyl-CoA + FAD <=> trans-Hex-2-enoyl-CoA + FADH2 (R04751, EC 1.3.99.-). Catalysed by acyl-CoA dehydrogenase: fadE.
Step 22: trans-Hex-2-enoyl-CoA <=> (S)-Hydroxyhexanoyl-CoA. (S)-Hydroxyhexanoyl-CoA <=> trans-Hex-2-enoyl-CoA + H2O (R04749, EC 4.2.1.17). Catalysed by enoyl-CoA hydratase: APT61_10050; 3-hydroxyacyl-CoA dehydrogenase / enoyl-CoA hydratase / 3-hydroxybutyryl-CoA epimerase: fadJ; 3-hydroxyacyl-CoA dehydrogenase / enoyl-CoA hydratase / 3-hydroxybutyryl-CoA epimerase / enoyl-CoA isomerase: fadB.
Step 23: (S)-Hydroxyhexanoyl-CoA <=> 3-Oxohexanoyl-CoA. (S)-Hydroxyhexanoyl-CoA + NAD+ <=> 3-Oxohexanoyl-CoA + NADH + H+ (R04748, EC 1.1.1.35). Catalysed by 3-hydroxyacyl-CoA dehydrogenase / enoyl-CoA hydratase / 3-hydroxybutyryl-CoA epimerase: fadJ; 3-hydroxyacyl-CoA dehydrogenase / enoyl-CoA hydratase / 3-hydroxybutyryl-CoA epimerase / enoyl-CoA isomerase: fadB.
Step 24: 3-Oxohexanoyl-CoA <=> Butanoyl-CoA + Acetyl-CoA. Acetyl-CoA + Butanoyl-CoA <=> CoA + 3-Oxohexanoyl-CoA (R01177, EC 2.3.1.16, 2.3.1.9). Catalysed by acetyl-CoA C-acetyltransferase: APT61_04280; acetyl-CoA acyltransferase: fadA, fadI.
Step 25: Butanoyl-CoA => Crotonoyl-CoA. Butanoyl-CoA + FAD <=> FADH2 + Crotonoyl-CoA (R01175, EC 1.3.99.-). Catalysed by acyl-CoA dehydrogenase: fadE.
Step 26: Crotonoyl-CoA <=> (S)-3-Hydroxybutanoyl-CoA. (S)-3-Hydroxybutanoyl-CoA <=> Crotonoyl-CoA + H2O (R03026, EC 4.2.1.17). Catalysed by enoyl-CoA hydratase: APT61_10050; 3-hydroxyacyl-CoA dehydrogenase / enoyl-CoA hydratase / 3-hydroxybutyryl-CoA epimerase: fadJ; 3-hydroxyacyl-CoA dehydrogenase / enoyl-CoA hydratase / 3-hydroxybutyryl-CoA epimerase / enoyl-CoA isomerase: fadB.
Step 27: (S)-3-Hydroxybutanoyl-CoA <=> Acetoacetyl-CoA. (S)-3-Hydroxybutanoyl-CoA + NAD+ <=> Acetoacetyl-CoA + NADH + H+ (R01975, EC 1.1.1.35). Catalysed by 3-hydroxyacyl-CoA dehydrogenase / enoyl-CoA hydratase / 3-hydroxybutyryl-CoA epimerase: fadJ; 3-hydroxyacyl-CoA dehydrogenase / enoyl-CoA hydratase / 3-hydroxybutyryl-CoA epimerase / enoyl-CoA isomerase: fadB.
Step 28: Acetoacetyl-CoA <=> Acetyl-CoA. 2 Acetyl-CoA <=> CoA + Acetoacetyl-CoA (R00238, EC 2.3.1.16, 2.3.1.9). Catalysed by acetyl-CoA C-acetyltransferase: APT61_04280; acetyl-CoA acyltransferase: fadA, fadI.

Further reactions
- Hexadecanoic acid <=> Palmitoyl-CoA. ATP + Hexadecanoic acid + CoA <=> AMP + Palmitoyl-CoA + Diphosphate (R01280, EC 6.2.1.3). Catalysed by long-chain-fatty-acid---CoA ligase: APT61_08860.
- (S)-3-Hydroxybutanoyl-CoA <=> (R)-3-Hydroxybutanoyl-CoA (R03276, EC 5.1.2.3). Catalysed by 3-hydroxyacyl-CoA dehydrogenase / enoyl-CoA hydratase / 3-hydroxybutyryl-CoA epimerase: fadJ; 3-hydroxyacyl-CoA dehydrogenase / enoyl-CoA hydratase / 3-hydroxybutyryl-CoA epimerase / enoyl-CoA isomerase: fadB.
- Acyl-carrier protein + Long-chain fatty acid <=> Long-chain acyl-[acyl-carrier protein]. ATP + Long-chain fatty acid + Acyl-carrier protein <=> AMP + Diphosphate + Long-chain acyl-[acyl-carrier protein] (R01406, EC 6.2.1.20). Catalysed by acyl-[acyl-carrier-protein]-phospholipid O-acyltransferase / long-chain-fatty-acid--[acyl-carrier-protein] ligase: APT61_04390.
- cis,cis-3,6-Dodecadienoyl-CoA <=> trans,cis-Lauro-2,6-dienoyl-CoA (R04756, EC 5.3.3.8). Catalysed by 3-hydroxyacyl-CoA dehydrogenase / enoyl-CoA hydratase / 3-hydroxybutyryl-CoA epimerase / enoyl-CoA isomerase: fadB.
- Primary alcohol <=> Aldehyde. Primary alcohol + NAD+ <=> Aldehyde + NADH + H+ (R00623, EC 1.1.1.1). Catalysed by S-(hydroxymethyl)glutathione dehydrogenase / alcohol dehydrogenase: APT61_10500; acetaldehyde dehydrogenase / alcohol dehydrogenase: APT61_09390; alcohol dehydrogenase, propanol-preferring: adhP (APT61_11170); alcohol dehydrogenase: APT61_00400.
- Aldehyde <=> Fatty acid. Aldehyde + NAD+ + H2O <=> Fatty acid + NADH + H+ (R00631, EC 1.2.1.3). Catalysed by aldehyde dehydrogenase (NAD+): APT61_19590.

Name of this pathway: Fatty acid degradation - Leclercia adecarboxylata
KEGG pathway lax00071
Class: Metabolism > Lipid metabolism

Modules complete in this genome
- beta-Oxidation, acyl-CoA synthesis (M00086)
- beta-Oxidation (M00087)
